One subsystem of AGORA2 Actinomyces oris T14V, a genome-scale metabolic model of Actinomyces oris T14V, version 2.01: 18 reactions and 15 genes.

reaction | equation | compartment | EC | gene rule | PMID
1,4-beta-D-Glucan glucohydrolase | cellobiose + Water → 2 D-glucose | cytosol | 3.2.1.21 | Actinomyces_oris_T14V__.RAST.CDS.314 | -
beta-glucosidase (methyl-alpha-D-glucoside) | Water + alpha-Methyl-D-glucoside ⇌ D-glucose + methanol | cytosol | 3.2.1.21 | Actinomyces_oris_T14V__.RAST.CDS.314 | -
beta-glucosidase | Water + beta-Methylglucoside ⇌ D-glucose + methanol | cytosol | 3.2.1.21 | Actinomyces_oris_T14V__.RAST.CDS.314 | -
Maltodextrin glucosidase (dextrin) | Dextrin + 5 Water → 6 D-glucose | cytosol | 3.2.1.20 | Actinomyces_oris_T14V__.RAST.CDS.1809 | -
beta-fructofuranosidase | Water + Sucrose 6-phosphate → D-Fructose + D-Glucose 6-phosphate | cytosol | 3.2.1.26 | Actinomyces_oris_T14V__.RAST.CDS.2152 or Actinomyces_oris_T14V__.RAST.CDS.2151 or Actinomyces_oris_T14V__.RAST.CDS.258 or Actinomyces_oris_T14V__.RAST.CDS.1266 | -
glycogen phosphorylase | Glycogen + hydrogenphosphate → D-Glucose 1-phosphate | cytosol | - | Actinomyces_oris_T14V__.RAST.CDS.1839 | -
Isomaltose 6-alpha-D-glucanohydrolase | Water + Isomaltose, Brachiose → 2 D-glucose | cytosol | 3.2.1.10 | Actinomyces_oris_T14V__.RAST.CDS.1809 | -
maltose trehalose isomerase | Trehalose ⇌ Maltose | cytosol | 5.4.99.16 | Actinomyces_oris_T14V__.RAST.CDS.1841 or Actinomyces_oris_T14V__.RAST.CDS.1842 | -
Amylomaltase (maltotriose) | Maltose + maltotriose → D-glucose + Maltotetraose | cytosol | 2.4.1.25 | Actinomyces_oris_T14V__.RAST.CDS.1885 or Actinomyces_oris_T14V__.RAST.CDS.1886 | -
Amylomaltase (maltotetraose) | Maltose + Maltotetraose → D-glucose + maltopentaose | cytosol | 2.4.1.25 | Actinomyces_oris_T14V__.RAST.CDS.1885 or Actinomyces_oris_T14V__.RAST.CDS.1886 | -
Amylomaltase (maltopentaose) | Maltose + maltopentaose → D-glucose + Maltohexaose | cytosol | 2.4.1.25 | Actinomyces_oris_T14V__.RAST.CDS.1886 or Actinomyces_oris_T14V__.RAST.CDS.1885 | -
Amylomaltase (maltohexaose) | Maltose + Maltohexaose → D-glucose + maltoheptaose | cytosol | 2.4.1.25 | Actinomyces_oris_T14V__.RAST.CDS.1886 or Actinomyces_oris_T14V__.RAST.CDS.1885 | -
Maltodextrin glucosidase (maltoheptaose) | Water + maltoheptaose → D-glucose + Maltohexaose | cytosol | 3.2.1.1 | Actinomyces_oris_T14V__.RAST.CDS.1809 | -
Maltodextrin glucosidase (maltohexaose) | Water + Maltohexaose → D-glucose + maltopentaose | cytosol | 3.2.1.1 | Actinomyces_oris_T14V__.RAST.CDS.1809 | -
Maltodextrin glucosidase (maltopentaose) | Water + maltopentaose → D-glucose + Maltotetraose | cytosol | 3.2.1.1 | Actinomyces_oris_T14V__.RAST.CDS.1809 | -
Maltodextrin glucosidase (maltotetraose) | Water + Maltotetraose → D-glucose + maltotriose | cytosol | 3.2.1.1 | Actinomyces_oris_T14V__.RAST.CDS.1809 | -
Maltodextrin Glucosidase (Maltotriose) | Water + maltotriose → D-glucose + Maltose | cytosol | 3.2.1.20 | Actinomyces_oris_T14V__.RAST.CDS.1809 | -
Alpha-Glucosidase | Water + Maltose → 2 D-glucose | cytosol | 3.2.1.20 | Actinomyces_oris_T14V__.RAST.CDS.1809 or (Actinomyces_oris_T14V__.RAST.CDS.1918 or Actinomyces_oris_T14V__.RAST.CDS.2179) or (Actinomyces_oris_T14V__.RAST.CDS.1808 or Actinomyces_oris_T14V__.RAST.CDS.1163) | -

Subsystem: Starch and sucrose metabolism